One subsystem of EMBL GEMs Streptacidiphilus albus JL83, a genome-scale metabolic model of Streptacidiphilus albus JL83: 7 reactions and 8 genes.
The model file names no subsystems; reactions are grouped by the subsystem or pathway that their identifiers have in BiGG, VMH, KEGG or MetaCyc, so a group may be only a fragment of its pathway.

- Mycothiol (reduced) + Bimane → 2 H+ + Bimane conjugated mycothiol (mtb) in the cytosol. BMNMSHS, no gene assigned.
- ATP + L-Cysteine + 1D-myo-inositol 2-deoxy-D-glucopyranoside → AMP + 2 H+ + Diphosphate + Cys-1D-myo-inositol 2-deoxy-D-glucopyranoside in the cytosol. Cys-1D-myo-inositol 2-deoxy-D-glucopyranoside synthase, encoded by WP_034091335.1.
- Formyl-CoA + H2O → CoA + Formate + H+ in the cytosol. Formyl coa hydrolase (EC 3.1.2.10), encoded by WP_042437527.1.
- NADP+ + 2 Mycothiol (reduced) ⇌ H+ + NADPH + Mycothiol (oxidized - dimer) in the cytosol. MYCTR, encoded by WP_034091649.1.
- Oxidized glutathione + 2 Mycothiol (reduced) ⇌ 2 Reduced glutathione + Mycothiol (oxidized - dimer) in the cytosol. MYCTR2, encoded by WP_034091649.1.
- Hydrogen peroxide + Methanol → Formaldehyde + 2 H2O in the cytosol. Peroxidase (multiple substrates) (EC 1.11.1.7), encoded by WP_034087173.1.
- Formaldehyde + H2O + NAD+ → Formate + 2 H+ + NADH in the cytosol. Aldehyde dehydrogenase  formaldehyde  NAD (EC 1.2.1.46), encoded by WP_034087419.1 or WP_034090516.1 or WP_034090982.1 or WP_034093749.1.

Subsystem: Redox Metabolism